Organism: Vigna radiata

Inferred computationally, by protein orthology, from the curated rice pathway; names of forms and residue numbers follow that pathway's proteins.

Steps (the source gives no order):

Reaction 1: Formation of L-Asn catalyzed by asparagine synthase
Equation: L-Gln + L-Asp + ATP + H2O => PPi + L-Glu + L-Asn + AMP
Takes place in: cytosol
Enzyme or catalyst: LOC106756016, asparagine synthase (glutamine-hydrolyzing) activity (EC 6.3.5.4)
Where:
  L-Gln = L-glutamine zwitterion
  L-Asp = L-aspartate(1-)
  L-Glu = L-glutamate(1-)
  L-Asn = L-asparagine zwitterion
Follows, from another pathway: Aspartate aminotransferase

Reaction 2: Aspartate--ammonia ligase
Equation: L-Asp + NH3 + ATP => PPi + L-Asn + AMP
Takes place in: cytosol
Enzyme or catalyst: LOC106756016, aspartate-ammonia ligase activity (EC 6.3.1.1)

Genes (1): LOC106756016

Pathway: Asparagine biosynthesis III
Plant Reactome R-VRA-1119354; GO: L-asparagine biosynthetic process (GO:0070981)

Parent pathway: Amino acid biosynthesis